Organism: Aurantibacter aestuarii. Proteins placed by automatic annotation (unreviewed entries).

Sub-pathway: L-lysine from L-alpha-aminoadipate (fungal route)
Step 3 of 3: saccharopine dehydrogenase (NAD(+), L-lysine-forming) (EC 1.5.1.7). Genes: C7H52_12980 (A0A2T1N4L9)
  L-saccharopine + NAD(+) + H2O = L-lysine + 2-oxoglutarate + NADH + H(+) [RHEA:12440]

Pathway: L-lysine biosynthesis via AAA pathway (amino-acid biosynthesis) in Aurantibacter aestuarii.
